# Klebsiella ornithinolytica B1645-1B

Carbohydrate-active enzymes of this genome, by CAZy family (locus or protein name [GenBank protein]).
Taxonomy ID: 54291
Lineage: cellular organisms; Bacteria; Pseudomonadati; Pseudomonadota; Gammaproteobacteria; Enterobacterales; Enterobacteriaceae; Klebsiella
Glycoside Hydrolases (GH) in 71 proteins; GlycosylTransferases (GT) in 45 proteins; Polysaccharide Lyases (PL) in 3 proteins; Carbohydrate Esterases (CE) in 4 proteins; Carbohydrate-Binding Modules (CBM) in 11 proteins

GH1 (7): Q7A27_21680 [WLP45222.1]; Q7A27_20055 [WLP44929.1]; Q7A27_05530 [WLP47248.1]; Q7A27_06815 [WLP47480.1]; Q7A27_08015 [WLP47692.1]; Q7A27_13510 [WLP48694.1]; Q7A27_09450 (AscB) [WLP47958.1]
GH2 (1): Q7A27_14095 [WLP43848.1]
GH3 (3): Q7A27_17680 (NagZ) [WLP44506.1]; Q7A27_16885 [WLP44354.1]; Q7A27_09490 (BglX) [WLP47965.1]
GH4 (5): Q7A27_17055 [WLP44386.1]; Q7A27_25670 [WLP45954.1]; Q7A27_26305 [WLP46072.1]; Q7A27_01115 [WLP46440.1]; Q7A27_01495 [WLP46503.1]
GH5 (1): Q7A27_14520 [WLP43924.1]
GH8 (2): Q7A27_02170 [WLP46624.1]; Q7A27_02220 (BcsZ) [WLP46634.1]
GH13 (3): Q7A27_01945 [WLP46586.1]; Q7A27_25660 (TreC) [WLP45952.1]; Q7A27_10680 (AmyA) [WLP48175.1]
GH18 (1): Q7A27_17225 [WLP44420.1]
GH20 (1): Q7A27_25640 [WLP45948.1]
GH23 (7): Q7A27_26590 [WLP46128.1]; Q7A27_24515 (SltY) [WLP45743.1]; Q7A27_03865 [WLP46944.1]; Q7A27_00255 [WLP46282.1]; Q7A27_07710 (MltF) [WLP48813.1]; Q7A27_11580 (EmtA) [WLP48340.1]; Q7A27_05180 (MltC) [WLP48779.1]
GH23+CBM50+CBM50 (1): Q7A27_23350 (MltD) [WLP45533.1]
GH24 (3): Q7A27_03775 [WLP46926.1]; Q7A27_10980 [WLP48230.1]; Q7A27_18865 [WLP48933.1]
GH27 (1): Q7A27_14045 [WLP43841.1]
GH31 (1): Q7A27_20025 [WLP44923.1]
GH32 (2): Q7A27_21665 [WLP45219.1]; Q7A27_05935 [WLP47318.1]
GH36 (1): Q7A27_00570 [WLP46341.1]
GH37 (2): Q7A27_02280 [WLP46646.1]; Q7A27_11625 [WLP48349.1]
GH42 (2): Q7A27_22205 [WLP45319.1]; Q7A27_25835 [WLP45985.1]
GH43 (1): Q7A27_23905 [WLP45630.1]
GH43+CBM91 (2): Q7A27_25325 [WLP45889.1]; Q7A27_25465 [WLP45915.1]
GH53 (1): Q7A27_22210 [WLP45320.1]
GH77 (1): Q7A27_02785 (MalQ) [WLP46739.1]
GH78 (1): Q7A27_15420 [WLP44090.1]
GH88 (1): Q7A27_05015 [WLP47155.1]
GH102 (1): Q7A27_06155 (MltA) [WLP47355.1]
GH103 (1): Q7A27_06895 (MltB) [WLP47496.1]
GH104 (1): Q7A27_19720 [WLP48939.1]
GH105 (1): Q7A27_11085 [WLP48249.1]
GH127 (1): Q7A27_01855 [WLP46570.1]
GH154 (1): Q7A27_05005 [WLP47153.1]
GH186 (2): Q7A27_17890 (MdoG) [WLP44546.1]; Q7A27_15780 [WLP44153.1]
GHnc (6): Q7A27_14325 [WLP43892.1]; Q7A27_16695 [WLP44317.1]; Q7A27_01950 [WLP46587.1]; Q7A27_10550 [WLP48154.1]; Q7A27_10925 [WLP48219.1]; Q7A27_17730 (YceG) [WLP44515.1]
GT2 (13): Q7A27_17885 (MdoH) [WLP44545.1]; Q7A27_02150 (BcsA) [WLP46621.1]; Q7A27_02420 (ArnC) [WLP46672.1]; Q7A27_01665 [WLP46533.1]; Q7A27_02210 (BcsA) [WLP46632.1]; Q7A27_01675 [WLP46535.1]; Q7A27_01740 [WLP46548.1]; Q7A27_03920 [WLP46955.1]; Q7A27_02495 [WLP46686.1]; Q7A27_09955 [WLP48050.1]; Q7A27_09865 [WLP48032.1]; Q7A27_09855 [WLP48030.1]; Q7A27_09965 [WLP48052.1]
GT4 (3): Q7A27_01680 [WLP46536.1]; Q7A27_01685 [WLP46537.1]; Q7A27_09960 [WLP48051.1]
GT4+GT2 (1): Q7A27_26260 [WLP46064.1]
GT5 (1): Q7A27_02745 (GlgA) [WLP46731.1]
GT9 (5): Q7A27_01700 [WLP46540.1]; Q7A27_01690 (RfaQ) [WLP46538.1]; Q7A27_01715 (RfaC) [WLP46543.1]; Q7A27_01720 (RfaF) [WLP46544.1]; Q7A27_17290 [WLP48916.1]
GT19 (1): Q7A27_23500 (LpxB) [WLP45555.1]
GT20 (1): Q7A27_11070 (OtsA) [WLP48246.1]
GT26 (1): Q7A27_00055 (WecG) [WLP46250.1]
GT28 (1): Q7A27_24005 (MurG) [WLP45650.1]
GT30 (1): Q7A27_01670 (WaaA) [WLP46534.1]
GT35 (2): Q7A27_02780 (MalP) [WLP46738.1]; Q7A27_02750 (GlgP) [WLP46732.1]
GT51 (4): Q7A27_07890 (PbpC) [WLP47667.1]; Q7A27_02880 (MrcA) [WLP46758.1]; Q7A27_03985 (MtgA) [WLP46966.1]; Q7A27_23655 (MrcB) [WLP45584.1]
GT56 (1): Q7A27_00065 [WLP46252.1]
GT73 (1): Q7A27_01710 [WLP46542.1]
GT83 (1): Q7A27_02435 (ArnT) [WLP46675.1]
GT84+GH189+GH94 (1): Q7A27_15860 [WLP44167.1]
GT111+GT8 (1): Q7A27_09945 [WLP48048.1]
GT119 (2): Q7A27_20885 (MrdB) [WLP45075.1]; Q7A27_24010 (FtsW) [WLP45651.1]
GT120 (1): Q7A27_00060 (WzyE) [WLP46251.1]
GT121 (1): Q7A27_01705 [WLP46541.1]
PL9 (1): Q7A27_00925 [WLP46403.1]
PL22 (2): Q7A27_05945 [WLP47320.1]; Q7A27_05910 [WLP47313.1]
CE4 (1): Q7A27_18240 (PuuE) [WLP44608.1]
CE8 (1): Q7A27_20335 [WLP44985.1]
CE9 (1): Q7A27_20735 (NagA) [WLP45053.1]
CE11 (1): Q7A27_23975 (LpxC) [WLP45644.1]
CBM34+GH13 (1): Q7A27_22695 (MalZ) [WLP45412.1]
CBM41+CBM48+GH13 (1): Q7A27_23670 (PulA) [WLP45587.1]
CBM48+GH13 (2): Q7A27_02735 (GlgX) [WLP46729.1]; Q7A27_02730 (GlgB) [WLP46728.1]
CBM50 (3): Q7A27_06525 (NlpD) [WLP47426.1]; Q7A27_05600 (ActS) [WLP47260.1]; Q7A27_11175 (MepM) [WLP48267.1]